IMP biosynthesis via de novo pathway in Anopheles sinensis

Class: Purine metabolism. Proteins placed by automatic annotation (unreviewed entries).

Sub-pathway: 5-amino-1-(5-phospho-D-ribosyl)imidazole from N(2)-formyl-N(1)-(5-phospho-D-ribosyl)glycinamide
Step 2 of 2: phosphoribosylformylglycinamidine cyclo-ligase (EC 6.3.3.1). Genes: ASIC017226 (A0A084WG78)
  2-formamido-N(1)-(5-O-phospho-beta-D-ribosyl)acetamidine + ATP = 5-amino-1-(5-phospho-beta-D-ribosyl)imidazole + ADP + phosphate + H(+) [RHEA:23032]

Sub-pathway: 5-amino-1-(5-phospho-D-ribosyl)imidazole-4-carboxamide from 5-amino-1-(5-phospho-D-ribosyl)imidazole-4-carboxylate
Step 2 of 2: adenylosuccinate lyase (EC 4.3.2.2). Genes: ASIC011950 (A0A084W1M2)
  (2S)-2-[5-amino-1-(5-phospho-beta-D-ribosyl)imidazole-4-carboxamido]succinate = 5-amino-1-(5-phospho-beta-D-ribosyl)imidazole-4-carboxamide + fumarate [RHEA:23920]
  N(6)-(1,2-dicarboxyethyl)-AMP = fumarate + AMP [RHEA:16853]

Sub-pathway: IMP from 5-formamido-1-(5-phospho-D-ribosyl)imidazole-4-carboxamide
Step 1 of 1: IMP cyclohydrolase (EC 3.5.4.10); phosphoribosylaminoimidazolecarboxamide formyltransferase (EC 2.1.2.3). Genes: ASIC009856 (A0A084VW42)
  IMP + H2O = 5-formamido-1-(5-phospho-D-ribosyl)imidazole-4-carboxamide [RHEA:18445]
  (6R)-10-formyltetrahydrofolate + 5-amino-1-(5-phospho-beta-D-ribosyl)imidazole-4-carboxamide = 5-formamido-1-(5-phospho-D-ribosyl)imidazole-4-carboxamide + (6S)-5,6,7,8-tetrahydrofolate [RHEA:22192]
  10-formyldihydrofolate + 5-amino-1-(5-phospho-beta-D-ribosyl)imidazole-4-carboxamide = 5-formamido-1-(5-phospho-D-ribosyl)imidazole-4-carboxamide + 7,8-dihydrofolate [RHEA:59144]

Sub-pathway: N(1)-(5-phospho-D-ribosyl)glycinamide from 5-phospho-alpha-D-ribose 1-diphosphate
Step 1 of 2: amidophosphoribosyltransferase (EC 2.4.2.14). Genes: ASIC005239 (A0A084VIX3)
  5-phospho-beta-D-ribosylamine + L-glutamate + diphosphate = 5-phospho-alpha-D-ribose 1-diphosphate + L-glutamine + H2O [RHEA:14905]

Not placed at a step:
Other members. Genes: ASIC005238 (A0A084VIX2), ASIC017228 (A0A084WG79)
